Organism: Phyllostachys heterocycla
Source: PlantRegMap
Method: promoter motif matches that lie in conserved elements or pass the FunTFBS conservation filter

Targets with a functional binding site (FunTFBS) (19):
PH01000007G3590, PH01000117G0560, PH01000236G0850, PH01000390G0500, PH01000394G0420, PH01000532G0260, PH01000664G0290, PH01000799G0100, PH01001087G0530, PH01001109G0290, PH01001258G0330, PH01001359G0150, PH01001846G0070, PH01001967G0120, PH01003222G0150, PH01003465G0180, PH01003553G0160, PH01003594G0070, PH01004220G0090

Targets with a motif in a conserved element (20):
PH01000012G2360, PH01000045G0040, PH01000075G1830, PH01000089G0920, PH01000192G0980, PH01000255G0720, PH01000358G0440, PH01000421G0650, PH01000508G0290, PH01000714G0630, PH01000716G0820, PH01000732G0740, PH01000749G0820, PH01001580G0060, PH01001672G0180, PH01002304G0090, PH01002594G0090, PH01003486G0160, PH01003832G0100, PH01003832G0110

Regulon: PH01002891G0030 targets
